A KEGG organism pathway
Organism: Erysipelothrix piscisicarius (Prokaryotes > Bacteria > other Bacillota > Erysipelothrix)
The steps and any description are KEGG's general ones. This genome's genes are matched to them by orthology.

Reaction sequence 1
Step 1: Pantothenate => D-4'-Phosphopantothenate. ATP + Pantothenate <=> ADP + D-4'-Phosphopantothenate (R03018, EC 2.7.1.33). Catalysed by type III pantothenate kinase: EEI45_00990, EEI45_08290.
Step 2: D-4'-Phosphopantothenate => (R)-4'-Phosphopantothenoyl-L-cysteine. CTP + D-4'-Phosphopantothenate + L-Cysteine <=> CMP + Diphosphate + (R)-4'-Phosphopantothenoyl-L-cysteine (R04231, EC 6.3.2.5). Catalysed by phosphopantothenate---cysteine ligase (CTP): EEI45_00980.
Step 3: (R)-4'-Phosphopantothenoyl-L-cysteine => Pantetheine 4'-phosphate. (R)-4'-Phosphopantothenoyl-L-cysteine <=> Pantetheine 4'-phosphate + CO2 (R03269, EC 4.1.1.36). Catalysed by phosphopantothenoylcysteine decarboxylase: EEI45_00985.
Step 4: Pantetheine 4'-phosphate <=> Dephospho-CoA. ATP + Pantetheine 4'-phosphate <=> Diphosphate + Dephospho-CoA (R03035, EC 2.7.7.3). Catalysed by pantetheine-phosphate adenylyltransferase: EEI45_04550.
Step 5: Dephospho-CoA => CoA. ATP + Dephospho-CoA <=> ADP + CoA (R00130, EC 2.7.1.24). Catalysed by dephospho-CoA kinase: EEI45_05100.

Further reactions
2-Dehydropantoate <=> (R)-Pantoate. (R)-Pantoate + NADP+ <=> 2-Dehydropantoate + NADPH + H+ (R02472, EC 1.1.1.169). Catalysed by 2-dehydropantoate 2-reductase: EEI45_00320.
3-Aminopropanal => beta-Alanine. 3-Aminopropanal + NAD+ + H2O <=> beta-Alanine + NADH + H+ (R00904, EC 1.2.1.3). Catalysed by aldehyde dehydrogenase (NAD+): EEI45_01865.
CoA + Apo-[acyl-carrier protein] => Acyl-carrier protein + Adenosine 3',5'-bisphosphate. CoA + Apo-[acyl-carrier protein] <=> Adenosine 3',5'-bisphosphate + Acyl-carrier protein (R01625, EC 2.7.8.-). Catalysed by 4'-phosphopantetheinyl transferase: EEI45_08140.
Pantetheine => Pantetheine 4'-phosphate. ATP + Pantetheine <=> ADP + Pantetheine 4'-phosphate (R02971, EC 2.7.1.33). Catalysed by type III pantothenate kinase: EEI45_00990, EEI45_08290.
N-((R)-Pantothenoyl)-L-cysteine => (R)-4'-Phosphopantothenoyl-L-cysteine. ATP + N-((R)-Pantothenoyl)-L-cysteine <=> ADP + (R)-4'-Phosphopantothenoyl-L-cysteine (R04391, EC 2.7.1.33). Catalysed by type III pantothenate kinase: EEI45_00990, EEI45_08290.

The pathway described above: Pantothenate and CoA biosynthesis - Erysipelothrix piscisicarius
KEGG pathway eri00770
Class: Metabolism > Metabolism of cofactors and vitamins

Modules complete in this genome
Coenzyme A biosynthesis, pantothenate => CoA (M00120)
